Hydrogen sulfide biosynthesis in Solemya velesiana gill symbiont

Class: Sulfur metabolism. Proteins placed by automatic annotation (unreviewed entries).

Sub-pathway: sulfite from sulfate
Step 1 of 3: sulfate adenylyltransferase (EC 2.7.7.4). Genes: sat (BOW51_09490, A0A1T2KT16)
  sulfate + ATP + H(+) = adenosine 5'-phosphosulfate + diphosphate [RHEA:18133]
Step 2 of 3: adenylyl-sulfate kinase (EC 2.7.1.25). Genes: cysC (BOW51_01375, A0A1T2KXU6)
  adenosine 5'-phosphosulfate + ATP = 3'-phosphoadenylyl sulfate + ADP + H(+) [RHEA:24152]
